A KEGG organism pathway
Organism: Pseudodesulfovibrio mercurii (Prokaryotes > Bacteria > Thermodesulfobacteriota > Pseudodesulfovibrio)
Projected from a reference pathway through KEGG orthologs, so not all of it need apply to this organism.
Only part of this genome's gene assignments is listed here.

Reactions
- L-Alanine <=> D-Alanine (R00401, EC 5.1.1.1). Catalysed by alanine racemase: DND132_1746.
- D-Alanine => D-Alanyl-D-alanine. ATP + 2 D-Alanine <=> ADP + Orthophosphate + D-Alanyl-D-alanine (R01150, EC 6.3.2.4). Catalysed by D-alanine-D-alanine ligase: DND132_3379.
- L-Aspartate <=> D-Aspartate (R00491, EC 5.1.1.13). Catalysed by aspartate racemase: DND132_1049.
- D-Glutamine => D-Glutamate. D-Glutamine + H2O <=> D-Glutamate + Ammonia (R01579, EC 3.5.1.2). Catalysed by phosphoribosylformylglycinamidine synthase subunit PurQ / glutaminase: DND132_0548.
- D-Glutamate => UDP-N-acetylmuramoyl-L-alanyl-D-glutamate. ATP + UDP-N-acetylmuramoyl-L-alanine + D-Glutamate <=> ADP + Orthophosphate + UDP-N-acetylmuramoyl-L-alanyl-D-glutamate (R02783, EC 6.3.2.9). Catalysed by UDP-N-acetylmuramoylalanine--D-glutamate ligase: DND132_1643.
- L-Glutamate <=> D-Glutamate (R00260, EC 5.1.1.3). Catalysed by glutamate racemase: DND132_2193.
- LL-2,6-Diaminoheptanedioate <=> meso-2,6-Diaminoheptanedioate (R02735, EC 5.1.1.7). Catalysed by diaminopimelate epimerase: DND132_1898.
- meso-2,6-Diaminoheptanedioate => L-Lysine. meso-2,6-Diaminoheptanedioate <=> L-Lysine + CO2 (R00451, EC 4.1.1.20). Catalysed by diaminopimelate decarboxylase: DND132_0468.

The pathway described above: D-Amino acid metabolism - Pseudodesulfovibrio mercurii
KEGG pathway ddn00470
Class: Metabolism > Metabolism of other amino acids
